A KEGG organism pathway
Organism: Cicer arietinum (chickpea) (Eukaryotes > Plants > Eudicots > Pea family)
The steps and any description are KEGG's general ones. This genome's genes are matched to them by orthology.

Reactions:
- 2-Aminoethylphosphonate => CMP-2-aminoethylphosphonate. CTP + 2-Aminoethylphosphonate <=> Diphosphate + CMP-2-aminoethylphosphonate (R04247, EC 2.7.7.14). Catalysed by ethanolamine-phosphate cytidylyltransferase: 101502573, 101513456.
- CMP-2-aminoethylphosphonate => Diacylglyceryl-2-aminoethylphosphonate. CMP-2-aminoethylphosphonate + 1,2-Diacyl-sn-glycerol <=> CMP + Diacylglyceryl-2-aminoethylphosphonate (R04920, EC 2.7.8.1). Catalysed by ethanolaminephosphotransferase: 101503325, 101512358, 101513797.
- N-Trimethyl-2-aminoethylphosphonate => CMP-N-trimethyl-2-aminoethylphosphonate. CTP + N-Trimethyl-2-aminoethylphosphonate <=> Diphosphate + CMP-N-trimethyl-2-aminoethylphosphonate (R02590, EC 2.7.7.15). Catalysed by choline-phosphate cytidylyltransferase: 101490616, 101511171.

This pathway is Phosphonate and phosphinate metabolism - Cicer arietinum (chickpea).
KEGG pathway cam00440
Class: Metabolism > Metabolism of other amino acids
